Organism: Actinoplanes campanulatus. Proteins placed by automatic annotation (unreviewed entries).

Sub-pathway: ppGpp from GTP
Step 1 of 2: GTP diphosphokinase (EC 2.7.6.5). Genes: FHR83_000066 (A0A7W5A9Y4)
  GTP + ATP = guanosine 3'-diphosphate 5'-triphosphate + AMP [RHEA:22088]

Pathway: ppGpp biosynthesis (purine metabolism) in Actinoplanes campanulatus.
